Hydrolases: acting on carbon-nitrogen bonds, other than peptide bonds (EC 3.5) in the metabolic network seed_Seed272562_1 of Clostridium acetobutylicum (strain ATCC 824 / DSM 792 / JCM 1419 / IAM 19013 / LMG 5710 / NBRC 13948 / NRRL B-527 / VKM B-1787 / 2291 / W)

- Nicotinamide amidohydrolase (rxn00938): nicotinamide + H2O => nicotinate + NH4(+) [cytoplasm]. Genes: peg.1932. EC 3.5.1.19
- Nomega,Nomega'-dimethyl-L-arginine dimethylamidohydrolase (rxn01819): N(omega),N(omega)-dimethyl-L-arginine + H2O => L-citrulline + dimethylamine [cytoplasm]. Genes: peg.545. EC 3.5.3.18
- R04336 (rxn03012): (S)-2-amino-6-oxoheptanedioate => H(+) + (S)-2,3,4,5-tetrahydrodipicolinate + H2O [cytoplasm]. EC 3.5.99, 3.5.99.-
- Guanine aminohydrolase (rxn01225): H(+) + guanine + H2O => xanthine + NH4(+) [cytoplasm]. Genes: peg.452. EC 3.5.4.3
- 1-(5-phospho-D-ribosyl)-AMP 1,6-hydrolase (rxn02835): 1-(5-phospho-beta-D-ribosyl)-5-[(5-phospho-beta-D-ribosylamino)methylideneamino]imidazole-4-carboxamide <=> 1-(5-phospho-beta-D-ribosyl)-5'-AMP + H2O [cytoplasm]. Genes: peg.1107 and peg.1108. EC 3.5.4.19
- dCTP aminohydrolase (rxn01672): H(+) + dCTP + H2O => dUTP + NH4(+) [cytoplasm]. Genes: peg.201. EC 3.5.4.13
- IMP 1,2-hydrolase (decyclizing) (rxn00832): IMP + H2O <=> 5-formamido-1-(5-phospho-D-ribosyl)imidazole-4-carboxamide [cytoplasm]. Genes: peg.1552. EC 3.5.4.10, 2.1.2.3
- 5,10-Methenyltetrahydrofolate 5-hydrolase (decyclizing) (rxn01211): (6R)-10-formyltetrahydrofolate + H(+) <=> (6R)-5,10-methenyltetrahydrofolate + H2O [cytoplasm]. Genes: peg.3326 or peg.2231. EC 3.5.4.9
- 2,5-Diaminopyrimidine nucleoside triphosphate mutase (rxn03421): 2,5-diamino-6-ribosylamino-4(3H)pyrimidinone 5'-triphosphate <=> 2,5-Diamino-6-(5'-triphosphoryl-3',4'-trihydroxy-2'-oxopentyl)-amino-4-oxopyrimidine [cytoplasm]. Genes: peg.3738. EC 3.5.4.16
- GTP 8,9-hydrolase (rxn00302): GTP + 4 H(+) + H2O => Formamidopyrimidine nucleoside triphosphate [cytoplasm]. Genes: peg.3738. EC 3.5.4.16
- formamidopyrimidine nucleoside triphosphate amidohydrolase (rxn03419): 2,5-diamino-6-ribosylamino-4(3H)pyrimidinone 5'-triphosphate + H(+) + formate <=> Formamidopyrimidine nucleoside triphosphate + H2O [cytoplasm]. Genes: peg.3738. EC 3.5.4.16
- CTP aminohydrolase (rxn00407): CTP + H(+) + H2O => UTP + NH4(+) [cytoplasm]. Genes: peg.201. EC 3.5.4.13
- Adenosine aminohydrolase (rxn01137): adenosine + H(+) + H2O => inosine + NH4(+) [cytoplasm]. Genes: peg.3135. EC 3.5.4.4
- 2-Amino-4-hydroxy-6-(erythro-1,2,3-trihydroxypropyl) dihydropteridine triphosphate hydrolase (rxn03174): 2,5-Diamino-6-(5'-triphosphoryl-3',4'-trihydroxy-2'-oxopentyl)-amino-4-oxopyrimidine => 7,8-Dihydroneopterin 3'-triphosphate + 3 H(+) + H2O [cytoplasm]. Genes: peg.3738. EC 3.5.4.16
- D-glucosamine-6-phosphate aminohydrolase (ketol isomerizing) (rxn00552): alpha-D-glucosamine 6-phosphate + H2O => beta-D-fructose 6-phosphate + NH4(+) [cytoplasm]. Genes: peg.358. EC 3.5.99.6
- GTP 7,8-8,9-dihydrolase (diphosphate-forming) (rxn00300): GTP + 3 H2O => 2,5-diamino-6-hydroxy-4-(5-phosphoribosylamino)-pyrimidine + diphosphate + 2 H(+) + formate [cytoplasm]. Genes: peg.759. EC 3.5.4.25
- 2,5-Diamino-6-hydroxy-4-(5-phosphoribosylamino)-pyrimidine 2-aminohydrolase (rxn02475): 2,5-diamino-6-hydroxy-4-(5-phosphoribosylamino)-pyrimidine + H(+) + H2O => 5-Amino-6--5-phosphoribosylaminouracil + NH4(+) [cytoplasm]. Genes: peg.757. EC 3.5.4.26
- GTP 7,8-8,9-dihydrolase (rxn00299): GTP + H2O => 7,8-Dihydroneopterin 3'-triphosphate + formate [cytoplasm]. Genes: peg.3738. EC 3.5.4.16
- N-Acetyl-D-glucosamine-6-phosphate amidohydrolase (rxn01484): alpha-D-glucosamine 6-phosphate + acetate <=> N-acetyl-beta-D-glucosamine 6-phosphate + H2O [cytoplasm]. Genes: peg.359. EC 3.5.1.25
- Cytidine aminohydrolase (rxn01368): cytidine + H(+) + H2O => uridine + NH4(+) [cytoplasm]. Genes: peg.2745 or peg.1700. EC 3.5.4.5
- L-Asparagine amidohydrolase (rxn00342): L-asparagine + H2O => L-aspartate + NH4(+) [cytoplasm]. Genes: peg.1869. EC 3.5.1.1, 3.4.19.5
- N6-Acetyl-LL-2,6-diaminoheptanedioate amidohydrolase (rxn01972): N-acetyl-(2S,6S)-2,6-diaminopimelate + H2O <=> acetate + (2S,6S)-2,6-diaminopimelate [cytoplasm]. EC 3.5.1.47
- L-Arginine amidinohydrolase (rxn00394): urea + L-ornithine <=> L-arginine + H2O [cytoplasm]. Genes: peg.1219. EC 3.5.3.1
- carbamate hydro-lyase (rxn05064): CO2 + NH4(+) <=> 2 H(+) + carbamate [cytoplasm]. EC 3.5.1.110, 4.2.1.104
- Deoxyadenosine aminohydrolase (rxn01858): H(+) + 2'-deoxyadenosine + H2O => NH4(+) + 2'-deoxyinosine [cytoplasm]. Genes: peg.3135. EC 3.5.4.4
- Deoxycytidine aminohydrolase (rxn01800): H(+) + 2'-deoxycytidine + H2O => 2'-deoxyuridine + NH4(+) [cytoplasm]. Genes: peg.2745 or peg.1700. EC 3.5.4.5
- (S)-dihydroorotate amidohydrolase (rxn01465): (S)-dihydroorotate + H2O <=> N-carbamoyl-L-aspartate + H(+) [cytoplasm]. Genes: peg.688. EC 3.5.2.3
